AGORA2 Fusobacterium nucleatum subsp polymorphum ATCC 10953: Fatty acid biosynthesis
Organism: Fusobacterium nucleatum subsp polymorphum ATCC 10953
3 reactions and 1 gene.

1. 3-Hydroxy-OPC4-CoA :NAD+ Oxidoreductase (HOPC4OR)
   3-Hydroxy-OPC4-CoA + NAD+ <=> 3-Oxo-OPC4-CoA + H+ + NADH  (cytosol)
   Genes: FNP_RS05925

2. 3-Hydroxy-OPC6-CoA:NAD+ Oxidoreductase (HOPC6OR)
   3-Hydroxy-OPC6-CoA + NAD+ <=> 3-Oxo-OPC6-CoA + H+ + NADH  (cytosol)
   Genes: FNP_RS05925

3. 3-Hydroxy-OPC8-CoA:NAD+ Oxidoreductase (HOPC8OR)
   3-Hydroxy-OPC8-CoA + NAD+ <=> 3-Oxo-OPC8-CoA + H+ + NADH  (cytosol)
   Genes: FNP_RS05925